Galactose metabolism in Lachnospiraceae nov ERR1203970
Subsystem of AGORA2 Lachnospiraceae nov ERR1203970, a genome-scale metabolic model of Lachnospiraceae nov ERR1203970, version 2.01. It holds 4 reactions and 16 genes.
Reactions are grouped by the subsystem they have in other AGORA2 strains.

reaction | equation | compartment | EC | gene rule | PMID
LACZ: b-galactosidase | Water + Lactose -> D-Galactose + D-glucose | cytoplasm | 3.2.1.23 | ERR1203970.contigs.RAST.CDS.109 or ERR1203970.contigs.RAST.CDS.923 or ERR1203970.contigs.RAST.CDS.2890 or ERR1203970.contigs.RAST.CDS.2892 or ERR1203970.contigs.RAST.CDS.2615 or ERR1203970.contigs.RAST.CDS.937 or ERR1203970.contigs.RAST.CDS.3025 or ERR1203970.contigs.RAST.CDS.1054 or ERR1203970.contigs.RAST.CDS.758 or ERR1203970.contigs.RAST.CDS.110 or ERR1203970.contigs.RAST.CDS.924 | -
GALK: Galactokinase | ATP + D-Galactose -> ADP + D-galactopyranose 1-phosphate + proton | cytoplasm | 2.7.1.6 | ERR1203970.contigs.RAST.CDS.1259 | -
GALT: Galactose-1-Phosphate Uridylyltransferase | D-galactopyranose 1-phosphate + proton + UTP <-> Diphosphate + UDP-D-galactose(2-) | cytoplasm | 2.7.7.10, 2.7.7.64 | ERR1203970.contigs.RAST.CDS.1258 | -
UDPG4E: UDPglucose 4-Epimerase | UDPglucose <-> UDP-D-galactose(2-) | cytoplasm | 5.1.3.2 | ERR1203970.contigs.RAST.CDS.1782 or ERR1203970.contigs.RAST.CDS.3646 or ERR1203970.contigs.RAST.CDS.1831 | -